A KEGG organism pathway
Organism: Enterobacter asburiae L1 (Prokaryotes > Bacteria > Enterobacteria > Enterobacter)
Derived from the reference map by orthology, which does not show that the pathway is active here.

Reaction sequence 1 (genes listed for only part of it)
Step 1: GTP => Formamidopyrimidine nucleoside triphosphate. GTP + H2O <=> Formamidopyrimidine nucleoside triphosphate (R00428, EC 3.5.4.16). Catalysed by GTP cyclohydrolase IA: folE (DI57_04140).
Step 2: Formamidopyrimidine nucleoside triphosphate => 2,5-Diaminopyrimidine nucleoside triphosphate. Formamidopyrimidine nucleoside triphosphate + H2O <=> 2,5-Diaminopyrimidine nucleoside triphosphate + Formate (R05046, EC 3.5.4.16). Catalysed by GTP cyclohydrolase IA: folE.
Step 3: 2,5-Diaminopyrimidine nucleoside triphosphate <=> 2,5-Diamino-6-(5'-triphosphoryl-3',4'-trihydroxy-2'-oxopentyl)-amino-4-oxopyrimidine (R05048, EC 3.5.4.16). Catalysed by GTP cyclohydrolase IA: folE.
Step 4: 2,5-Diamino-6-(5'-triphosphoryl-3',4'-trihydroxy-2'-oxopentyl)-amino-4-oxopyrimidine => 7,8-Dihydroneopterin 3'-triphosphate. 7,8-Dihydroneopterin 3'-triphosphate + H2O <=> 2,5-Diamino-6-(5'-triphosphoryl-3',4'-trihydroxy-2'-oxopentyl)-amino-4-oxopyrimidine (R04639, EC 3.5.4.16). Catalysed by GTP cyclohydrolase IA: folE.
Step 5: 7,8-Dihydroneopterin 3'-triphosphate => Dihydroneopterin phosphate. 7,8-Dihydroneopterin 3'-triphosphate + H2O <=> Dihydroneopterin phosphate + Diphosphate (R04638, EC 3.6.1.67). Catalysed by dihydroneopterin triphosphate diphosphatase: nudB (DI57_05505).
Step 6: Dihydroneopterin phosphate => 7,8-Dihydroneopterin. Reaction R04621. No gene is listed for this step.
* Alternative to steps 5-6: 7,8-Dihydroneopterin 3'-triphosphate => 7,8-Dihydroneopterin. 7,8-Dihydroneopterin 3'-triphosphate + 3 H2O <=> 7,8-Dihydroneopterin + 3 Orthophosphate (R04620, EC 3.1.3.1). Catalysed by alkaline phosphatase: DI57_13945.
Step 7: 7,8-Dihydroneopterin => 6-(Hydroxymethyl)-7,8-dihydropterin. 7,8-Dihydroneopterin <=> Glycolaldehyde + 6-(Hydroxymethyl)-7,8-dihydropterin (R03504, EC 4.1.2.25). Catalysed by 7,8-dihydroneopterin aldolase/epimerase/oxygenase: folB (DI57_00225).
Step 8: 6-(Hydroxymethyl)-7,8-dihydropterin => 6-Hydroxymethyl-7,8-dihydropterin diphosphate. ATP + 6-(Hydroxymethyl)-7,8-dihydropterin <=> AMP + 6-Hydroxymethyl-7,8-dihydropterin diphosphate (R03503, EC 2.7.6.3). Catalysed by 2-amino-4-hydroxy-6-hydroxymethyldihydropteridine diphosphokinase: DI57_14695.
Step 9: From the product of step 7: 6-(Hydroxymethyl)-7,8-dihydropterin => Dihydropteroate. 6-(Hydroxymethyl)-7,8-dihydropterin + 4-Aminobenzoate <=> Dihydropteroate + H2O (R03066, EC 2.5.1.15). Catalysed by dihydropteroate synthase: folP (DI57_21090).
Step 10: From the product of step 8: 6-Hydroxymethyl-7,8-dihydropterin diphosphate => Dihydropteroate. 6-Hydroxymethyl-7,8-dihydropterin diphosphate + 4-Aminobenzoate <=> Diphosphate + Dihydropteroate (R03067, EC 2.5.1.15). Catalysed by dihydropteroate synthase: folP.
Step 11: Dihydropteroate => Dihydrofolate. ATP + Dihydropteroate + L-Glutamate <=> ADP + Orthophosphate + Dihydrofolate (R02237, EC 6.3.2.12, 6.3.2.17). Catalysed by dihydrofolate synthase / folylpolyglutamate synthase: DI57_03565.
Step 12: Dihydrofolate <=> Tetrahydrofolate. Tetrahydrofolate + NAD+ <=> Dihydrofolate + NADH + H+ (R00936, EC 1.5.1.3). Catalysed by dihydrofolate reductase: folA (DI57_15125); dihydromonapterin reductase / dihydrofolate reductase: DI57_09160. Alternatively: Tetrahydrofolate + NADP+ <=> Dihydrofolate + NADPH + H+ (R00939, EC 1.5.1.3). Catalysed by dihydrofolate reductase: folA; dihydromonapterin reductase / dihydrofolate reductase: DI57_09160.

Reaction sequence 2
Step 1: GTP => Formamidopyrimidine nucleoside triphosphate. Reaction R00428 (folE), as in step 1 of reaction sequence 1.
Step 2: Formamidopyrimidine nucleoside triphosphate => 2,5-Diaminopyrimidine nucleoside triphosphate. Reaction R05046 (folE), as in step 2 of reaction sequence 1.
Step 3: 2,5-Diaminopyrimidine nucleoside triphosphate => 2,5-Diamino-6-(5'-triphosphoryl-3',4'-trihydroxy-2'-oxopentyl)-amino-4-oxopyrimidine. Reaction R05048 (folE), as in step 3 of reaction sequence 1.
Step 4: 2,5-Diamino-6-(5'-triphosphoryl-3',4'-trihydroxy-2'-oxopentyl)-amino-4-oxopyrimidine => 7,8-Dihydroneopterin 3'-triphosphate. Reaction R04639 (folE), as in step 4 of reaction sequence 1.
Step 5: 7,8-Dihydroneopterin 3'-triphosphate => 6-Carboxy-5,6,7,8-tetrahydropterin. 7,8-Dihydroneopterin 3'-triphosphate + H2O <=> 6-Carboxy-5,6,7,8-tetrahydropterin + Acetaldehyde + Triphosphate (R09959, EC 4.1.2.50). Catalysed by 6-pyruvoyltetrahydropterin/6-carboxytetrahydropterin synthase: DI57_01435.
Step 6: 6-Carboxy-5,6,7,8-tetrahydropterin => 7-Carboxy-7-carbaguanine. 6-Carboxy-5,6,7,8-tetrahydropterin <=> 7-Carboxy-7-carbaguanine + Ammonia (R10002, EC 4.3.99.3). Catalysed by 7-carboxy-7-deazaguanine synthase: DI57_01430.
Step 7: 7-Carboxy-7-carbaguanine => 7-Cyano-7-carbaguanine. 2 ATP + Ammonia + 7-Carboxy-7-carbaguanine <=> 2 AMP + 2 Diphosphate + 7-Cyano-7-carbaguanine (R09978, EC 6.3.4.20). Catalysed by 7-cyano-7-deazaguanine synthase: DI57_13640.
Step 8: 7-Cyano-7-carbaguanine => 7-Aminomethyl-7-carbaguanine. 7-Aminomethyl-7-carbaguanine + 2 NADP+ <=> 7-Cyano-7-carbaguanine + 2 NADPH + 2 H+ (R07605, EC 1.7.1.13). Catalysed by 7-cyano-7-deazaguanine reductase: queF (DI57_01330).

Reaction sequence 3 (genes listed for only part of it)
Step 1: GTP => (8S)-3',8-Cyclo-7,8-dihydroguanosine 5'-triphosphate. Reaction R09394. No gene is listed for this step.
Step 2: (8S)-3',8-Cyclo-7,8-dihydroguanosine 5'-triphosphate => Precursor Z. (8S)-3',8-Cyclo-7,8-dihydroguanosine 5'-triphosphate + H2O <=> Precursor Z + Diphosphate (R11372, EC 4.6.1.17). Catalysed by cyclic pyranopterin monophosphate synthase: moaC (DI57_12030).
Step 3: Precursor Z => Molybdopterin. Precursor Z + 2 Thiocarboxy-[sulfur-carrier protein] <=> Molybdopterin + 2 Sulfur-carrier protein (R09395, EC 2.8.1.12). Catalysed by molybdopterin synthase catalytic subunit: moaE (DI57_12020).
Step 4: Molybdopterin => Adenylated molybdopterin. ATP + Molybdopterin <=> Diphosphate + Adenylated molybdopterin (R09726, EC 2.7.7.75). Catalysed by molybdopterin adenylyltransferase: DI57_12035; molybdopterin adenylyltransferase: mogA (DI57_15220).
Step 5: Adenylated molybdopterin => Molybdoenzyme molybdenum cofactor. Adenylated molybdopterin + Molybdate <=> Molybdoenzyme molybdenum cofactor + AMP + H2O (R09735, EC 2.10.1.1). Catalysed by molybdopterin molybdotransferase: DI57_11745.

Further reactions
* GTP => 2,5-Diamino-6-(5-phospho-D-ribosylamino)pyrimidin-4(3H)-one. GTP + 4 H2O <=> Formate + 2,5-Diamino-6-(5-phospho-D-ribosylamino)pyrimidin-4(3H)-one + 2 Orthophosphate (R00425, EC 3.5.4.25). Catalysed by GTP cyclohydrolase II: ribA (DI57_06535).
* 7,8-Dihydroneopterin 3'-triphosphate => 6-Pyruvoyltetrahydropterin. 7,8-Dihydroneopterin 3'-triphosphate <=> 6-Pyruvoyltetrahydropterin + Triphosphate (R04286, EC 4.2.3.12). Catalysed by 6-pyruvoyltetrahydropterin/6-carboxytetrahydropterin synthase: DI57_01435.
* 7,8-Dihydroneopterin 3'-triphosphate <=> 7,8-Dihydromonapterin 3'-triphosphate (R11082, EC 5.1.99.7). Catalysed by D-erythro-7,8-dihydroneopterin triphosphate epimerase: folX (DI57_03630).
* 7,8-Dihydroneopterin => 7,8-Dihydroxanthopterin. 7,8-Dihydroneopterin + Oxygen <=> 7,8-Dihydroxanthopterin + Formate + Glycolaldehyde (R11037, EC 1.13.11.81). Catalysed by 7,8-dihydroneopterin aldolase/epimerase/oxygenase: folB.
* 7,8-Dihydroneopterin <=> 7,8-Dihydromonapterin (R11073, EC 5.1.99.8). Catalysed by 7,8-dihydroneopterin aldolase/epimerase/oxygenase: folB.
* 7,8-Dihydromonapterin => 5,6,7,8-Tetrahydromonapterin. 5,6,7,8-Tetrahydromonapterin + NADP+ <=> 7,8-Dihydromonapterin + NADPH + H+ (R11019, EC 1.5.1.50). Catalysed by dihydromonapterin reductase / dihydrofolate reductase: DI57_09160.
* Dihydrofolate <=> Folate. Dihydrofolate + NAD+ <=> Folate + NADH + H+ (R02235, EC 1.5.1.3). Catalysed by dihydrofolate reductase: folA.
* Folate => Tetrahydrofolate. Tetrahydrofolate + 2 NAD+ <=> Folate + 2 NADH + 2 H+ (R00937, EC 1.5.1.3). Catalysed by dihydrofolate reductase: folA.
* Tetrahydrofolate <=> THF-L-glutamate. ATP + Tetrahydrofolate + L-Glutamate <=> ADP + Orthophosphate + THF-L-glutamate (R00942, EC 6.3.2.17). Catalysed by dihydrofolate synthase / folylpolyglutamate synthase: DI57_03565.
* Folate => Tetrahydrofolate. Tetrahydrofolate + 2 NADP+ <=> Folate + 2 NADPH + 2 H+ (R00940, EC 1.5.1.3). Catalysed by dihydrofolate reductase: folA.
* Dihydrofolate <=> Folate. Dihydrofolate + NADP+ <=> Folate + NADPH + H+ (R02236, EC 1.5.1.3). Catalysed by dihydrofolate reductase: folA.
* 7,8-Dihydrobiopterin => Tetrahydrobiopterin. Tetrahydrobiopterin + NADP+ <=> 7,8-Dihydrobiopterin + NADPH + H+ (R11765, EC 1.5.1.3). Catalysed by dihydrofolate reductase: folA.
* Molybdoenzyme molybdenum cofactor => Guanylyl molybdenum cofactor. Molybdoenzyme molybdenum cofactor + GTP <=> Guanylyl molybdenum cofactor + Diphosphate (R11581, EC 2.7.7.77). Catalysed by molybdenum cofactor guanylyltransferase: mobA (DI57_18715).
* Chorismate => 4-Amino-4-deoxychorismate. Chorismate + L-Glutamine <=> 4-Amino-4-deoxychorismate + L-Glutamate (R01716, EC 2.6.1.85). Catalysed by para-aminobenzoate synthetase component II: DI57_20250; para-aminobenzoate synthetase component I: pabB (DI57_05775).
* 4-Amino-4-deoxychorismate => 4-Aminobenzoate. 4-Amino-4-deoxychorismate <=> 4-Aminobenzoate + Pyruvate (R05553, EC 4.1.3.38). Catalysed by 4-amino-4-deoxychorismate lyase: DI57_10300.
* THF-polyglutamate <=> THF-polyglutamate. ATP + THF-polyglutamate(n) + L-Glutamate <=> ADP + Orthophosphate + THF-polyglutamate(n+1) (R04241, EC 6.3.2.17). Catalysed by dihydrofolate synthase / folylpolyglutamate synthase: DI57_03565.

Compounds on the reference map, across all species
GTP; Tetrahydrofolate; 5-Phospho-alpha-D-ribose 1-diphosphate; 4-Hydroxybenzoate; Chorismate; Glycolaldehyde; Dihydrobiopterin; Tetrahydrobiopterin; Dihydrofolate; Folate; 4-Aminobenzoate; Sepiapterin; Dihydropteroate; 5,6,7,8-Tetrahydromethanopterin; 6-(Hydroxymethyl)-7,8-dihydropterin; 2,5-Diamino-6-(5-phospho-D-ribosylamino)pyrimidin-4(3H)-one; Pyrimidodiazepine; 7,8-Dihydrobiopterin; THF-polyglutamate; 6-Pyruvoyltetrahydropterin; 6-Lactoyl-5,6,7,8-tetrahydropterin; 6-Hydroxymethyl-7,8-dihydropterin diphosphate; 7,8-Dihydroneopterin; 7,8-Dihydroneopterin 3'-triphosphate; Formamidopyrimidine nucleoside triphosphate; 2,5-Diaminopyrimidine nucleoside triphosphate; Molybdopterin; Dihydroneopterin phosphate; Neopterin; 7,8-Dihydromethanopterin; 2,5-Diamino-6-(5'-triphosphoryl-3',4'-trihydroxy-2'-oxopentyl)-amino-4-oxopyrimidine; Biopterin; THF-L-glutamate; 4-Amino-4-deoxychorismate; 4a-Hydroxytetrahydrobiopterin; 7-Cyano-7-carbaguanine; 7-Aminomethyl-7-carbaguanine; Molybdoenzyme molybdenum cofactor; Precursor Z; Tetrahydrosarcinapterin; Adenylated molybdopterin; Guanylyl molybdenum cofactor; 6-Carboxy-5,6,7,8-tetrahydropterin; 7-Carboxy-7-carbaguanine; L-threo-Tetrahydrobiopterin; 4-(beta-D-Ribofuranosyl)aniline 5'-phosphate; N-[(7,8-Dihydropterin-6-yl)methyl]-4-(beta-D-ribofuranosyl)aniline 5'-phosphate; 7,8-Dihydroneopterin 2'-phosphate; 7,8-Dihydroneopterin 2',3'-cyclic phosphate; 5,6,7,8-Tetrahydromonapterin; 7,8-Dihydromonapterin; 7,8-Dihydroxanthopterin; 7,8-Dihydromonapterin 3'-triphosphate; 4-(beta-D-Ribofuranosyl)phenol 5'-phosphate; (8S)-3',8-Cyclo-7,8-dihydroguanosine 5'-triphosphate; Cytidylyl molybdenum cofactor; Thio-molybdenum cofactor; 6-(1'-Hydroxy-2'-oxopropyl)-tetrahydropterin

Name of this pathway: Folate biosynthesis - Enterobacter asburiae L1
KEGG pathway eau00790
Class: Metabolism > Metabolism of cofactors and vitamins

Modules complete in this genome
* Tetrahydrofolate biosynthesis, GTP => THF (M00126)
* PreQ1 biosynthesis, GTP => 7-Aminomethyl-7-deazaguanine (M00988)

Related pathways
* Purine metabolism; Benzoate degradation; Phenylalanine, tyrosine and tryptophan biosynthesis; One carbon pool by folate; Methane metabolism
